Lysine biosynthesis in Wielerella bovis 08LB461

Genome GCF_022354425.1 (Betaproteobacteria); 9 of 12 orthologous groups present.

- MetL1, Aspartate kinase (COG0527; EC 2.7.2.4): MIS33_RS09500 (WP_249442291.1, 406 aa)
- Asd, Aspartate-semialdehyde dehydrogenase (COG0136; EC 1.2.1.11): MIS33_RS10770 (WP_249442512.1, 370 aa)
- DapA, 4-hydroxy-tetrahydrodipicolinate synthase (COG0329; EC 4.3.3.7): MIS33_RS08755 (WP_249447436.1, 291 aa)
- DapB, 4-hydroxy-tetrahydrodipicolinate reductase (COG0289; EC 1.17.1.8): MIS33_RS10070 (WP_249446746.1, 270 aa)
- DapD, Tetrahydrodipicolinate N-succinyltransferase (COG2171; EC 2.3.1.117): MIS33_RS10750 (WP_249442508.1, 273 aa)
- AbgB, N-acetyldiaminopimelate deacetylase (COG1473; EC 3.5.1.47): MIS33_RS00310 (WP_249442715.1, 376 aa)
- DapF, Diaminopimelate epimerase (COG0253; EC 5.1.1.7): MIS33_RS06910 (WP_249451601.1, 282 aa)
- LysA, Diaminopimelate decarboxylase (COG0019; EC 4.1.1.20): MIS33_RS09560 (WP_249446631.1, 406 aa)
- LysX, LysW-2-aminoadipate ligase (COG0189; EC 6.3.2.43): MIS33_RS07015 (WP_249447624.1, 316 aa)
Not found in this genome: ARO8 (COG1167), Lys2b (COG3320), Saccharopine reductase (COG1748)
